MapMan bin: Cell cycle organisation > cytokinesis > cell-plate formation > alpha-AURORA kinase activator (TPXL2/3)
Species: Actinidia chinensis
Database: MapMan bin assignment (PLAZA 5.0)
Identifier: 13.4.2.2
Parent bin: Cell cycle organisation > cytokinesis > cell-plate formation

Genes assigned to this bin (4):
Actinidia11095 Actinidia02067 Actinidia14489 Actinidia25045
